Glutathione metabolism in Roseicella frigidaeris

Class: Sulfur metabolism. Proteins placed by automatic annotation (unreviewed entries).

Member: glutathione gamma-glutamate hydrolase (EC 3.4.19.13); gamma-glutamyltransferase (EC 2.3.2.2). Genes: ggt (DOO78_04030, A0A327MAC3)
  an S-substituted glutathione + H2O = an S-substituted L-cysteinylglycine + L-glutamate [RHEA:59468]
  glutathione + H2O = L-cysteinylglycine + L-glutamate [RHEA:28807]
  an N-terminal (5-L-glutamyl)-[peptide] + an alpha-amino acid = 5-L-glutamyl amino acid + an N-terminal L-alpha-aminoacyl-[peptide] [RHEA:23904]
